Cell cycle organisation > mitosis and meiosis > metaphase to anaphase transition > Anaphase-Promoting Complex/Cyclosome (APC/C)-dependent ubiquitination > regulatory protein (OSD1/UVI4)
Eragrostis curvula, MapMan bin assignment (PLAZA 5.0)

Identifier: 13.3.3.1.5
Parent bin: Cell cycle organisation > mitosis and meiosis > metaphase to anaphase transition > Anaphase-Promoting Complex/Cyclosome (APC/C)-dependent ubiquitination

Genes assigned to this bin (6):
EJB05_39147, EJB05_21050, EJB05_21591, EJB05_21051, EJB05_49358, EJB05_21059
